Organism: Trifolium pratense
Source: MapMan bin assignment (PLAZA 5.0)

Genes assigned to this bin (3):
- TPR.G19184
- TPR.G32156
- TPR.G14015

MapMan bin: Cellular respiration > tricarboxylic acid cycle > 2-oxoglutarate dehydrogenase complex > component E1
Identifier: 2.3.4.1
Parent bin: Cellular respiration > tricarboxylic acid cycle > 2-oxoglutarate dehydrogenase complex
